Ribosome - Paenibacillus glucanolyticus
KEGG pathway pglu03010
Organism: Paenibacillus glucanolyticus (Prokaryotes > Bacteria > Bacilli > Paenibacillus)
Genes are placed on KEGG's reference pathway by orthology. The organism may not use every step.
Only part of this genome's gene assignments is listed here.
Class: Genetic Information Processing > Translation

Genes:
A3958_09805: 16S ribosomal RNA [K01977]
A3958_06530: 50S ribosomal protein L15 [K02876]
A3958_06545: 50S ribosomal protein L18 [K02881]
A3958_15180: 5S rRNA E-loop-binding protein [K02897]
A3958_16730: 50S ribosomal protein L25 [K02897]
rpmF (A3958_26040): large subunit ribosomal protein L32 [K02911]
rpmJ (A3958_06500): large subunit ribosomal protein L36 [K02919]
A3958_06560: 50S ribosomal protein L5 [K02931]
rplL (A3958_06680): large subunit ribosomal protein L7/L12 [K02935]
A3958_19510: 30S ribosomal protein S1 [K02945]
rpsP (A3958_25940): small subunit ribosomal protein S16 [K02959]
A3958_25630: 30S ribosomal protein S2 [K02967]
A3958_18240: 30S ribosomal protein S4 [K02986]
A3958_09210: 30S ribosomal protein S6 [K02990]
A3958_06555: 30S ribosomal protein S8 [K02994]
A3958_06465: 30S ribosomal protein S9 [K02996]
